Aromatic amino acid biosynthesis in Pectobacterium parmentieri SCC3193

Genome GCF_000260925.1 (Gammaproteobacteria); 17 of 23 orthologous groups present.

- AroG1, 3-deoxy-D-arabino-heptulosonate 7-phosphate (DAHP) synthase (COG0722; EC 2.5.1.54): W5S_RS05045 (WP_012822836.1, 357 aa), W5S_RS13310 (WP_014700376.1, 348 aa), W5S_RS14885 (WP_014700682.1, 351 aa)
- AroB, 3-dehydroquinate synthetase (COG0337; EC 4.2.3.4): W5S_RS20470 (WP_015731352.1, 361 aa)
- AroQ, 3-dehydroquinate dehydratase (COG0757; EC 4.2.1.10): W5S_RS01355 (WP_012822068.1, 150 aa)
- AroE, Shikimate 5-dehydrogenase (COG0169; EC 1.1.1.25): W5S_RS20005 (WP_014701607.1, 275 aa)
- AroK, Shikimate kinase (COG0703; EC 2.7.1.71): W5S_RS16075 (WP_014700868.1, 173 aa), W5S_RS20475 (WP_005969451.1, 173 aa)
- AroA, 5-enolpyruvylshikimate-3-phosphate synthase (COG0128; EC 2.5.1.19): W5S_RS09485 (WP_014699661.1, 429 aa)
- AroC, Chorismate synthase (COG0082; EC 4.2.3.5): W5S_RS06585 (WP_005969914.1, 361 aa)
- PheA, Chorismate mutase (COG1605; EC 5.4.99.5): W5S_RS05050 (WP_012822837.1, 373 aa), W5S_RS05055 (WP_012822838.1, 386 aa), W5S_RS14535 (WP_014700611.1, 185 aa)
- PheA2, Prephenate dehydratase (COG0077; EC 4.2.1.51): W5S_RS05055 (WP_012822838.1, 386 aa)
- TyrA, Prephenate dehydrogenase (COG0287; EC 1.3.1.12): W5S_RS05050 (WP_012822837.1, 373 aa)
- TrpE, Anthranilate/para-aminobenzoate synthases component I (COG0147): W5S_RS10955 (WP_014699926.1, 520 aa)
- PabA, Anthranilate/para-aminobenzoate synthase component II (glutamine amidotransferase) (COG0512): W5S_RS20345 (WP_025919614.1, 191 aa)
- TrpD, Anthranilate phosphoribosyltransferase glycosyltransferase domain (COG0547; EC 2.4.2.18): W5S_RS13900 (WP_014700486.1, 322 aa)
- TrpF, Phosphoribosylanthranilate isomerase (COG0135; EC 5.3.1.24): W5S_RS10940 (WP_014699923.1, 455 aa)
- TrpC, Indole-3-glycerol phosphate synthase (COG0134; EC 4.1.1.48): W5S_RS10940 (WP_014699923.1, 455 aa)
- TrpA, Tryptophan synthase alpha chain (COG0159; EC 4.2.1.20): W5S_RS10930 (WP_014699921.1, 268 aa)
- TrpB, Tryptophan synthase beta chain (COG0133; EC 4.2.1.20): W5S_RS10935 (WP_181021270.1, 397 aa)
Not found in this genome: AroGA (COG2876), AroG2 (COG3200), AroD (COG0710), AroK2 (COG1685), AroH (COG4401), TrpB2 (COG1350)
